A KEGG organism pathway
Organism: Eptesicus fuscus (big brown bat) (Eukaryotes > Animals > Mammals > Chiroptera)
Derived from the reference map by orthology, which does not show that the pathway is active here.

Reactions
- 2-Oxo-3-hydroxy-4-phosphobutanoate <=> O-Phospho-4-hydroxy-L-threonine. O-Phospho-4-hydroxy-L-threonine + 2-Oxoglutarate <=> 2-Oxo-3-hydroxy-4-phosphobutanoate + L-Glutamate (R05085, EC 2.6.1.52). Catalysed by phosphoserine aminotransferase: PSAT1 (103286513).
- Pyridoxine phosphate => Pyridoxal phosphate. Pyridoxine phosphate + Oxygen <=> Hydrogen peroxide + Pyridoxal phosphate (R00278, EC 1.4.3.5). Catalysed by pyridoxamine 5'-phosphate oxidase: PNPO (103304900).
- Pyridoxal => Pyridoxal phosphate. ATP + Pyridoxal <=> ADP + Pyridoxal phosphate (R00174, EC 2.7.1.35). Catalysed by pyridoxine kinase: PDXK (103289786).
- Pyridoxal phosphate => Pyridoxal. Pyridoxal phosphate + H2O <=> Pyridoxal + Orthophosphate (R00173, EC 3.1.3.74). Catalysed by pyridoxal phosphatase: PDXP (103288884); pyridoxal phosphate phosphatase PHOSPHO2: PHOSPHO2 (103283338).
- Pyridoxal => 4-Pyridoxate. Pyridoxal + Oxygen + H2O <=> 4-Pyridoxate + Hydrogen peroxide (R01709, EC 1.2.3.1). Catalysed by aldehyde oxidase: 103290550, 103290551, AOX1 (103290620).
- Pyridoxine <=> Pyridoxal. Pyridoxine + Oxygen <=> Pyridoxal + Hydrogen peroxide (R01711, EC 1.4.3.5). Catalysed by pyridoxamine 5'-phosphate oxidase: PNPO.
- Pyridoxine => Pyridoxine phosphate. ATP + Pyridoxine <=> ADP + Pyridoxine phosphate (R01909, EC 2.7.1.35). Catalysed by pyridoxine kinase: PDXK.
- Pyridoxine phosphate => Pyridoxine. Pyridoxine + Orthophosphate <=> Pyridoxine phosphate + H2O (R01911, EC 3.1.3.74). Catalysed by pyridoxal phosphatase: PDXP; pyridoxal phosphate phosphatase PHOSPHO2: PHOSPHO2.
- Pyridoxamine phosphate => Pyridoxal phosphate. Pyridoxamine phosphate + H2O + Oxygen <=> Pyridoxal phosphate + Ammonia + Hydrogen peroxide (R00277, EC 1.4.3.5). Catalysed by pyridoxamine 5'-phosphate oxidase: PNPO.
- Pyridoxamine <=> Pyridoxal. Pyridoxamine + H2O + Oxygen <=> Pyridoxal + Ammonia + Hydrogen peroxide (R01710, EC 1.4.3.5). Catalysed by pyridoxamine 5'-phosphate oxidase: PNPO.
- Pyridoxamine => Pyridoxamine phosphate. ATP + Pyridoxamine <=> ADP + Pyridoxamine phosphate (R02493, EC 2.7.1.35). Catalysed by pyridoxine kinase: PDXK.
- Pyridoxamine phosphate => Pyridoxamine. Pyridoxamine + Orthophosphate <=> Pyridoxamine phosphate + H2O (R02494, EC 3.1.3.74). Catalysed by pyridoxal phosphatase: PDXP; pyridoxal phosphate phosphatase PHOSPHO2: PHOSPHO2.

Name of this pathway: Vitamin B6 metabolism - Eptesicus fuscus (big brown bat)
KEGG pathway efus00750
Class: Metabolism > Metabolism of cofactors and vitamins
